TCA cycle (plant)

Organism: Chenopodium quinoa
Source: Plant Reactome R-CQI-1119533; GO: tricarboxylic acid cycle (GO:0006099)

Inferred computationally, by protein orthology, from the curated rice pathway; names of forms and residue numbers follow that pathway's proteins.

Part of: Generation of precursor metabolites and energy

Steps in order, forming a cycle whose starting point here is arbitrary:

Reaction 1: oxaloacetate + acetyl-CoA + H2O => citrate + CoA-SH
OA + Ac-CoA + H2O → CIT + CoA-SH
Location: mitochondrial matrix
Enzyme or catalyst: Homologues of citrate synthase (LOC_OS02G10070.1), obsolete citrate (Si)-synthase activity (EC 2.3.3.1)
Where:
  OA = oxaloacetate(2-)
  Ac-CoA = acetyl-CoA(4-)
  CIT = citrate(3-)
  CoA-SH = coenzyme A(4-)
  Homologues of citrate synthase (LOC_OS02G10070.1) = any of LOC110698677, AUR62000179, AUR62016372
Follows, from another pathway: pyruvate + CoA-SH + NAD+ => acetyl-CoA + CO2 + NADH + H+ (in Mitochondrial pyruvate metabolism)
Followed by: step 2

Reaction 2: citrate <=> isocitrate
CIT → ISCIT
Location: mitochondrial matrix
Enzyme or catalyst: Homologues of aconitate hydratase 2 (LOC_OS03G04410.1), aconitate hydratase activity (EC 4.2.1.3)
Where:
  ISCIT = D-threo-isocitrate(3-)
  Homologues of aconitate hydratase 2 (LOC_OS03G04410.1) = any of LOC110682933, LOC110689591, LOC110703709, LOC110735841
Followed by: step 3

Reaction 3: isocitrate + NAD+ => 2-oxoglutarate + CO2 + NADH + H+
ISCIT + NAD+ → 2OG + CO2 + NADH + H+
Location: mitochondrial matrix
Enzyme or catalyst: IDH (NAD) complex, isocitrate dehydrogenase (NAD+) activity (EC 1.1.1.41)
Where:
  2OG = 2-oxoglutarate(2-)
  IDH (NAD) complex = complex of Homologues of IDH (NAD) r2 (LOC_OS04G40310.1, Homologues of IDH (NAD) c (LOC_OS01G16900.1)
  Homologues of IDH (NAD) r2 (LOC_OS04G40310.1 = any of LOC110727239, LOC110738453, LOC110740099, AUR62027645, AUR62027128, AUR62018285
  Homologues of IDH (NAD) c (LOC_OS01G16900.1) = any of LOC110697688, LOC110724961
Followed by: step 4

Reaction 4: 2-oxoglutarate + coA-SH + NAD+ => succinyl-CoA + CO2 + NADH + H+
2OG + CoA-SH + NAD+ → SUCC-CoA + CO2 + NADH + H+
Location: mitochondrial matrix
Enzyme or catalyst: OGDH complex, obsolete oxoglutarate dehydrogenase (NAD+) activity (EC 1.2.1.105)
Where:
  SUCC-CoA = succinyl-CoA(5-)
  OGDH complex = complex of Homologues of 2-oxoglutarate dehydrogenase E1 component putative 2, LOC110731316, LPDE3-1 (LOC_OS01G22520.1) (LOC110718206)
  Homologues of 2-oxoglutarate dehydrogenase E1 component putative 2 = any of LOC110705070, AUR62044244, LOC110694712, LOC110698816, LOC110698479, LOC110724691, LOC110735398, LOC110696880
Followed by: step 5

Reaction 5: succinyl-CoA + ADP + orthophosphate => succinate + ATP + CoA-SH
SUCC-CoA + ADP + Pi → SUCCA + ATP + CoA-SH
Location: mitochondrial matrix
Enzyme or catalyst: SCS dimer, succinate-CoA ligase (ADP-forming) activity (EC 6.2.1.5)
Where:
  SUCCA = succinate(2-)
  SCS dimer = complex of Homologues of SCS alpha (LOC_OS07G38970.1), LOC110681960
  Homologues of SCS alpha (LOC_OS07G38970.1) = any of LOC110702094, LOC110716262
Followed by: step 6

Reaction 6: succinate + ubiquinone => fumarate + ubiquinol
SUCCA [mitochondrial matrix] + CoQ [mitochondrial inner membrane] → FUMA [mitochondrial matrix] + QH2 [mitochondrial inner membrane]
Enzyme or catalyst: SDH complex [mitochondrial inner membrane], succinate dehydrogenase (quinone) activity (EC 1.3.5.1)
Where:
  CoQ = coenzyme Q10
  FUMA = fumarate(2-)
  QH2 = ubiquinol
  SDH complex = complex of Homologues of SDH1 (LOC_OS07G04240.1), SDH2 subunits, Ghost homologue of SDH3 subunits, Ghost homologue of SDH4 (LOC_Os01g70980)
  Homologues of SDH1 (LOC_OS07G04240.1) = any of LOC110736916, LOC110685786, LOC110682479
  SDH2 subunits = any of Homologues of SDH2-1 (LOC_OS08G02640.1), Homologues of SDH2-3 (LOC_OS09G20440.1)
  Homologues of SDH2-1 (LOC_OS08G02640.1) = any of LOC110740304, LOC110711834
  Homologues of SDH2-3 (LOC_OS09G20440.1) = any of LOC110681710, LOC110717784
Followed by: step 7

Reaction 7: fumarate + H2O <=> malate
FUMA + H2O → MAL
Location: mitochondrial matrix
Enzyme or catalyst: Homologues of FUM1 (LOC_Os03g21950.1), fumarate hydratase activity (EC 4.2.1.2)
Where:
  MAL = (S)-malate(2-)
  Homologues of FUM1 (LOC_Os03g21950.1) = any of LOC110727946, LOC110689783
Followed by: step 8, step 9

Reaction 8: malate + NAD+ <=> oxaloacetate + NADH + H+
MAL + NAD+ → OA + NADH + H+
Location: mitochondrial matrix
Enzyme or catalyst: Homologues of MDH1 (LOC_OS01G46070.1), L-malate dehydrogenase (NAD+) activity (EC 1.1.1.37)
Where:
  Homologues of MDH1 (LOC_OS01G46070.1) = any of LOC110737759, AUR62014203
Followed by: step 1

Reaction 9: MAL [mitochondrial matrix]->PYR [mitochondrial matrix]
MAL + NAD+ → PYR + NADH + H+ + CO2
Location: mitochondrial matrix
Enzyme or catalyst: Malate dehydrogenase (decarboxylating), malate dehydrogenase (decarboxylating) (NAD+) activity (EC 1.1.1.39)
Where:
  PYR = pyruvate
  Malate dehydrogenase (decarboxylating) = any of Homologues of Malate dehydrogenase (decarboxylating) (LOC_Os10g35960), Homologues of Malate dehydrogenase (decarboxylating) (LOC_Os07g31380)
  Homologues of Malate dehydrogenase (decarboxylating) (LOC_Os10g35960) = any of LOC110725120, LOC110685327, LOC110713881, LOC110685325
  Homologues of Malate dehydrogenase (decarboxylating) (LOC_Os07g31380) = any of LOC110720454, LOC110721588

Participating genes (45): AUR62000179, AUR62014203, AUR62016372, AUR62018285, AUR62027128, AUR62027645, AUR62044244, LOC110681710, LOC110681960, LOC110682479, LOC110682933, LOC110685325, LOC110685327, LOC110685786, LOC110689591, LOC110689783, LOC110694712, LOC110696880, LOC110697688, LOC110698479, LOC110698677, LOC110698816, LOC110702094, LOC110703709, LOC110705070, LOC110711834, LOC110713881, LOC110716262, LOC110717784, LOC110718206, LOC110720454, LOC110721588, LOC110724691, LOC110724961, LOC110725120, LOC110727239, LOC110727946, LOC110731316, LOC110735398, LOC110735841, LOC110736916, LOC110737759, LOC110738453, LOC110740099, LOC110740304